Proline biosynthesis in Hydrogenovibrio crunogenus SP-41

Genome GCF_004786015.1 (Gammaproteobacteria); 3 of 4 orthologous groups present.

- ProB, Glutamate 5-kinase (COG0263; EC 2.7.2.11): GHNINEIG_RS01730 (WP_135795042.1, 376 aa)
  L-glutamate + ATP = L-glutamyl 5-phosphate + ADP
- ProA, Gamma-glutamyl phosphate reductase (COG0014; EC 1.2.1.41): GHNINEIG_RS02525 (WP_135796809.1, 417 aa)
  L-glutamate 5-semialdehyde + phosphate + NADP(+) = L-glutamyl 5-phosphate + NADPH + H(+)
- ProC, Pyrroline-5-carboxylate reductase (COG0345; EC 1.5.1.2): GHNINEIG_RS09710 (WP_135796469.1, 285 aa)
  (1) L-proline + NAD(+) = (S)-1-pyrroline-5-carboxylate + NADH + 2 H(+). (2) L-proline + NADP(+) = (S)-1-pyrroline-5-carboxylate + NADPH + 2 H(+)
Not found in this genome: OCDMu (COG2423)
